Pathway: C5-Branched dibasic acid metabolism - Pseudoduganella chitinolytica
KEGG pathway tct00660
Organism: Pseudoduganella chitinolytica (Prokaryotes > Bacteria > Betaproteobacteria > Pseudoduganella)
The steps and any description are KEGG's general ones. This genome's genes are matched to them by orthology.
Class: Metabolism > Carbohydrate metabolism

Isoleucine biosynthesis, pyruvate => 2-oxobutanoate (module M00535, partly present)
(1) Pyruvate => (R)-2-Methylmalate. Reaction R07399. No gene is listed for this step.
(2) (R)-2-Methylmalate <=> 2-Methylmaleate. (R)-2-Methylmalate <=> 2-Methylmaleate + H2O (R03896, EC 4.2.1.35). Catalysed by 3-isopropylmalate/(R)-2-methylmalate dehydratase large subunit: leuC (PX653_00915); 3-isopropylmalate/(R)-2-methylmalate dehydratase small subunit: leuD (PX653_00925).
(3) 2-Methylmaleate <=> D-erythro-3-Methylmalate. 2-Methylmaleate + H2O <=> D-erythro-3-Methylmalate (R03898, EC 4.2.1.35). Catalysed by 3-isopropylmalate/(R)-2-methylmalate dehydratase large subunit: leuC; 3-isopropylmalate/(R)-2-methylmalate dehydratase small subunit: leuD.
(4) D-erythro-3-Methylmalate <=> 2-Oxobutanoate. 2-Oxobutanoate + CO2 + NADH + H+ <=> D-erythro-3-Methylmalate + NAD+ (R00994, EC 1.1.1.85). Catalysed by 3-isopropylmalate dehydrogenase: leuB (PX653_00930).

Further reactions
  Pyruvate => (S)-2-Acetolactate. (S)-2-Acetolactate + CO2 <=> 2 Pyruvate (R00226, EC 2.2.1.6). Catalysed by acetolactate synthase I/II/III large subunit: PX653_02075, PX653_15865; acetolactate synthase I/III small subunit: ilvN (PX653_02080).
  Itaconate <=> Itaconyl-CoA. ATP + Itaconate + CoA <=> ADP + Orthophosphate + Itaconyl-CoA (R02404, EC 6.2.1.5). Catalysed by succinyl-CoA synthetase alpha subunit: sucD (PX653_18520); succinyl-CoA synthetase beta subunit: sucC (PX653_18525).
